Organism: Ixodes ricinus. Proteins placed by automatic annotation (unreviewed entries).

Sub-pathway: 5-phospho-alpha-D-ribose 1-diphosphate from D-ribose 5-phosphate (route I)
Step 1 of 1: ribose-phosphate diphosphokinase (EC 2.7.6.1). Genes: A0A131Y1E2
  D-ribose 5-phosphate + ATP = 5-phospho-alpha-D-ribose 1-diphosphate + AMP + H(+) [RHEA:15609]

Pathway: 5-phospho-alpha-D-ribose 1-diphosphate biosynthesis (metabolic intermediate biosynthesis) in Ixodes ricinus.
